Tyrosine metabolism in Dakarella massiliensis ND3
Subsystem of AGORA2 Dakarella massiliensis ND3, a genome-scale metabolic model of Dakarella massiliensis ND3, version 2.01. It holds 3 reactions and 7 genes.

1. prephenate dehydrogenase (PPND), EC 1.3.1.12
   NAD+ + Prephenate → 3-(4-hydroxyphenyl)pyruvate + CO2 + NADH  (cytosol)
   Genes: BN1936_RS03700

2. Tyrosine Transaminase (TYRTA), EC 2.6.1.1, 2.6.1.5, 2.6.1.57, 2.6.1.9
   2-Oxoglutarate + L-tyrosine ⇌ 3-(4-hydroxyphenyl)pyruvate + L-glutamate  (cytosol)
   Genes: (BN1936_RS07735 or BN1936_RS09370 or BN1936_RS10425 or BN1936_RS05240 or BN1936_RS05425) or (unknown gene and BN1936_RS03695)

3. PrephenateNADP+ oxidoreductase(decarboxylating) (PPND2), EC 1.3.1.13
   NADP+ + Prephenate → 3-(4-hydroxyphenyl)pyruvate + CO2 + NADPH  (cytosol)
   Genes: BN1936_RS03700